KBase model GCF_001191005.1, a genome-scale metabolic model of Massilia sp. NR 4-1: subsystems with one or two reactions
The model file names no subsystems; reactions are grouped by the subsystem or pathway that their identifiers have in BiGG, VMH, KEGG or MetaCyc, so a group may be only a fragment of its pathway.

Cysteine Metabolism
1. Sulfate adenyltransferase
   H2O + ATP + GTP + Sulfate <-> Phosphate + PPi + GDP + H+ + APS  (cytosol)
   Genes: ACZ75_RS11350 and ACZ75_RS11345
2. O3-acetyl-L-serine:thiosulfate 2-amino-2-carboxyethyltransferase (reducing, L-cysteine-forming), EC 2.5.1.47, 2.5.1.49
   H2S2O3 + O-Acetyl-L-serine + trdrd -> Acetate + H+ + Sulfite + L-Cysteine + trdox  (cytosol)
   Genes: ACZ75_RS22120

glycerol-3-phosphate to cytochrome bo oxidase electron transfer
1. sn-glycerol 3-phosphate:ubiquinone-8 oxidoreductase, EC 1.1.5.3, 1.1.99.5
   Glycerol-3-phosphate + Ubiquinone-8 -> Glycerone-phosphate + Ubiquinol-8  (cytosol)
   Genes: ACZ75_RS01090 and ACZ75_RS07305
2. anaerobic glycerol-3-phosphate dehydrogenase, EC 1.1.5.3, 1.1.99.5
   Glycerol-3-phosphate + 2-Demethylmenaquinone 8 -> Glycerone-phosphate + 2-Demethylmenaquinol 8  (cytosol)
   Genes: ACZ75_RS01090 and ACZ75_RS07305

superpathway of (Kdo)2-lipid A biosynthesis
1. D-arabinose-5-phosphate aldose-ketose-isomerase, EC 5.3.1.13
   D-Arabinose5-phosphate <-> D-Ribulose5-phosphate  (cytosol)
   Genes: ACZ75_RS16230

(aminomethyl)phosphonate degradation
1. diphosphate phosphohydrolase, EC 3.6.1.1
   H2O + PPi -> 2 Phosphate + H+  (cytosol)
   Genes: ACZ75_RS09765

Methionine Metabolism
1. L-Serine hydro-lyase (adding homocysteine), EC 4.2.1.22
   L-Serine + Homocysteine <-> H2O + Cystathionine  (cytosol)
   Genes: ACZ75_RS23625 and ACZ75_RS07800

Lipid A-core biosynthesis (E. coli K-12)
1. heptosyltransferase I (LPS core synthesis), EC 2.4.-.-
   3 H+ + kdo2-lipid a + ADP-L-glycero-D-manno-heptose <-> ADP + heptosyl-kdo2-lipidA  (cytosol)
   Genes: ACZ75_RS23125
2. heptosyltransferase II (LPS core synthesis), EC 2.-.-.-
   ADP-L-glycero-D-manno-heptose + heptosyl-kdo2-lipidA <-> ADP + heptosyl-heptosyl-kdo2-lipidA  (cytosol)
   Genes: ACZ75_RS23800

Polycyclic aromatic hydrocarbon degradation
1. 1-hydroxy-2-naphthoate,NADH:oxygen oxidoreductase (2-hydroxylating, decarboxylating), EC 1.14.13.1, 1.14.13.135
   NADH + O2 + 2 H+ + 1-Hydroxy-2-naphthoate -> H2O + NAD + CO2 + 1,2-Naphthalenediol  (cytosol)
   Genes: ACZ75_RS01945

Inositol phosphate metabolism
1. 1D-myo-Inositol 1-phosphate phosphohydrolase, EC 3.1.3.25
   H2O + Inositol 1-phosphate -> Phosphate + L-Inositol  (cytosol)
   Genes: ACZ75_RS09920 and ACZ75_RS10060
2. 1D-myo-Inositol 4-phosphate phosphohydrolase, EC 3.1.3.25
   H2O + Inositol 4-phosphate -> Phosphate + L-Inositol  (cytosol)
   Genes: ACZ75_RS09920 and ACZ75_RS10060

Purine and Pyrimidine Biosynthesis
1. dihydroorotic acid (menaquinone-8), EC 1.3.3.1
   S-Dihydroorotate + Menaquinone 8 -> Orotate + Menaquinol 8  (cytosol)
   Genes: ACZ75_RS24795

Methane metabolism
1. D-Fructose-1,6-bisphosphate 1-phosphohydrolase, EC 3.1.3.11
   H2O + D-fructose-1,6-bisphosphate -> Phosphate + D-fructose-6-phosphate  (cytosol)
   Genes: ACZ75_RS23925
2. D-fructose-1,6-bisphosphate D-glyceraldehyde-3-phosphate-lyase (glycerone-phosphate-forming), EC 4.1.2.13
   D-fructose-1,6-bisphosphate <-> Glycerone-phosphate + Glyceraldehyde3-phosphate  (cytosol)
   Genes: ACZ75_RS22040

Cyanoamino acid metabolism
1. (5-Glutamyl)-peptide:amino-acid 5-glutamyltransferase, EC 2.3.2.2
   L-Glutamate + L-3-Cyanoalanine <-> H2O + gamma-Glutamyl-beta-cyanoalanine  (cytosol)
   Genes: ACZ75_RS11815

Phosphonate and phosphinate metabolism
1. (2-Aminoethyl)phosphonate:pyruvate aminotransferase, EC 2.6.1.37
   Pyruvate + Ciliatine <-> L-Alanine + Phosphonoacetaldehyde  (cytosol)
   Genes: ACZ75_RS00395
2. 2-Phosphonoacetaldehyde phosphonohydrolase, EC 3.11.1.1
   H2O + Phosphonoacetaldehyde -> Phosphate + H+ + Acetaldehyde  (cytosol)
   Genes: ACZ75_RS00400

Transport, Outer Membrane Porin
1. NMN permease
   Nicotinamide ribonucleotide [extracellular space] <-> Nicotinamide ribonucleotide [cytosol]
   Genes: ACZ75_RS00860 and ACZ75_RS15995
2. Potassium uptake, EC 1.A.1.-.-
   K+ [extracellular space] <-> K+ [cytosol]
   Genes: ACZ75_RS24635

Butirosin and neomycin biosynthesis
1. FMNH2:NAD+ oxidoreductase, EC 1.5.1.-, 1.5.1.29, 1.5.1.39
   NADH + FMN + 2 H+ -> NAD + FMNH2  (cytosol)
   Genes: ACZ75_RS02715

Teichoic acid biosynthesis
1. trans-hexaprenyltranstransferase, EC 2.5.1.-, 2.5.1.30
   Isopentenyldiphosphate + all-trans-Hexaprenyl diphosphate -> PPi + H+ + all-trans-Heptaprenyl diphosphate  (cytosol)
   Genes: ACZ75_RS13415

superpathway of phospholipid biosynthesis I (bacteria)
1. acyl-CoA:sn-glycerol-3-phosphate 1-O-acyltransferase, EC 2.3.1.15
   Glycerol-3-phosphate + strcoa -> CoA + 1-octadecanoyl-sn-glycerol 3-phosphate  (cytosol)
   Genes: ACZ75_RS01665 and ACZ75_RS23400

Carbon fixation in photosynthetic organisms
1. Sedoheptulose 1,7-bisphosphate D-glyceraldehyde-3-phosphate-lyase, EC 4.1.2.-, 4.1.2.13
   Sedoheptulose 1,7-bisphosphate <-> Glycerone-phosphate + D-Erythrose4-phosphate  (cytosol)
   Genes: ACZ75_RS22040
2. D-Fructose 6-phosphate:D-glyceraldehyde-3-phosphate glycolaldehyde transferase, EC 2.2.1.1
   D-fructose-6-phosphate + Glyceraldehyde3-phosphate <-> D-Xylulose5-phosphate + D-Erythrose4-phosphate  (cytosol)
   Genes: ACZ75_RS13185

Peptidoglycan Metabolism
1. Undecaprenyl-diphospho-N-acetylmuramoyl-(N-acetylglucosamine)-, EC 6.3.1.2
   ATP + NH3 + Undecaprenyl-diphospho-N-acetylmuramoyl-(N-acetylglucosamine)-L-alanyl-D-glutamyl-L-lysyl-D-alanyl-D-alanine -> ADP + Phosphate + H+ + Undecaprenyl-diphospho-N-acetylmuramoyl-(N-acetylglucosamine)-L-alanyl-D-glutaminyl-L-lysyl-D-alanyl-D-alanine  (cytosol)
   Genes: ACZ75_RS13255

Pentose and glucuronate interconversions
1. UTP:alpha-D-glucose-1-phosphate uridylyltransferase, EC 2.7.7.9
   UTP + Glucose-1-phosphate <-> PPi + UDP-glucose  (cytosol)
   Genes: ACZ75_RS03460
2. 2,5-dioxopentanoate:NADP+ 5-oxidoreductase, EC 1.2.1.26, 1.2.1.3
   H2O + NADP + 2,5-Dioxopentanoate -> NADPH + 2-Oxoglutarate + 2 H+  (cytosol)
   Genes: ACZ75_RS23240

superoxide radicals degradation
1. Superoxide:superoxide oxidoreductase, EC 1.15.1.1
   2 H+ + 2 O2- -> O2 + H2O2  (cytosol)
   Genes: ACZ75_RS11865

superpathway of chorismate metabolism
1. GTP 7,8-8,9-dihydrolase, EC 3.5.4.16
   H2O + GTP -> Formate + H+ + 7,8-Dihydroneopterin 3'-triphosphate  (cytosol)
   Genes: ACZ75_RS20385
2. 1,4-dihydroxy-2-naphthoate octaprenyltransferase, EC 2.5.1.74
   1-4-Dihydroxy-2-naphthoate + Farnesylfarnesylgeraniol -> CO2 + PPi + 2-Demethylmenaquinol 8  (cytosol)

Galactose metabolism
1. UDPglucose 4-epimerase, EC 5.1.3.2
   UDP-glucose <-> UDP-galactose  (cytosol)
   Genes: ACZ75_RS18140 and ACZ75_RS07685 and ACZ75_RS11645 and ACZ75_RS20305
2. ATP:2-dehydro-3-deoxy-galactonokinase, EC 2.7.1.178, 2.7.1.58
   ATP + 2-Dehydro-3-deoxy-D-galactonate <-> ADP + H+ + 2-Dehydro-3-deoxy-D-galactonate 6-phosphate  (cytosol)
   Genes: ACZ75_RS18400

Citric Acid Cycle
1. fumarate reductase, EC 1.3.99.1
   Fumarate + Menaquinol 8 <-> Succinate + Menaquinone 8  (cytosol)
   Genes: ACZ75_RS26535 or (ACZ75_RS26525 and ACZ75_RS26530) or (ACZ75_RS26535 and ACZ75_RS26540)
2. fumarate reductase, EC 1.3.99.1
   Fumarate + 2-Demethylmenaquinol 8 <-> Succinate + 2-Demethylmenaquinone 8  (cytosol)
   Genes: ACZ75_RS26535 or (ACZ75_RS26525 and ACZ75_RS26530) or (ACZ75_RS26535 and ACZ75_RS26540)

Dioxin degradation
1. salicylate,NADH:oxygen oxidoreductase (1-hydroxylating, decarboxylating), EC 1.14.13.1
   NADH + O2 + 2 H+ + SALC -> H2O + NAD + CO2 + Catechol  (cytosol)
   Genes: ACZ75_RS01945

Oxidoreduction of electron transfer metabolites
1. NADH dehydrogenase (ubiquinone-8 & 3.5 protons), EC 1.6.5.3
   NADH [cytosol] + 4.5 H+ [cytosol] + Ubiquinone-8 [cytosol] <-> NAD [cytosol] + 3.5 H+ [extracellular space] + Ubiquinol-8 [cytosol]
   Genes: ACZ75_RS00615 and ACZ75_RS00655 and ACZ75_RS00645 and ACZ75_RS00610 and ACZ75_RS13840 and ACZ75_RS00670 and ACZ75_RS00630 and ACZ75_RS00620 and ACZ75_RS00665 and ACZ75_RS00650 and ACZ75_RS00640 and ACZ75_RS00660 and ACZ75_RS00675 and ACZ75_RS00625 and ACZ75_RS00635

rubber biosynthesis
1. Farnesyl diphosphate:Isopentenyl diphosphate farnesyl cistransferase, EC 2.5.1.-
   Isopentenyldiphosphate + Farnesyldiphosphate -> PPi + H+ + trans,trans,cis-Geranylgeranyl diphosphate  (cytosol)
   Genes: ACZ75_RS03540

Alanine and Aspartate Metabolism
1. D-Amino acid dehydrogenase, EC 1.4.99.1
   H2O + FAD + H+ + D-Alanine <-> NH3 + Pyruvate + FADH2  (cytosol)
   Genes: ACZ75_RS08480 and ACZ75_RS02455 and ACZ75_RS19560

ATP biosynthesis
1. F(1)-ATPase, EC 3.6.3.14, 7.1.2.2
   ADP [cytosol] + Phosphate [cytosol] + 4 H+ [extracellular space] <-> H2O [cytosol] + ATP [cytosol] + 3 H+ [cytosol]
   Genes: ACZ75_RS18855 and ACZ75_RS18860 and ACZ75_RS13510 and ACZ75_RS18850 and ACZ75_RS18865 and ACZ75_RS18845

adenosylcobalamin biosynthesis II (aerobic)
1. S-adenosyl-L-methionine:uroporphyrinogen-III C-methyltransferase, EC 2.1.1.107
   S-Adenosyl-L-methionine + UroporphyrinogenIII <-> S-Adenosyl-homocysteine + H+ + Precorrin 1  (cytosol)
   Genes: ACZ75_RS11355
2. S-adenosyl-L-methionine:precorrin-1 C-methyltransferase, EC 2.1.1.107
   S-Adenosyl-L-methionine + Precorrin 1 <-> S-Adenosyl-homocysteine + Precorrin 2  (cytosol)
   Genes: ACZ75_RS11355

D-Alanine metabolism
1. alanine racemase, EC 5.1.1.1
   L-Alanine <-> D-Alanine  (cytosol)
   Genes: ACZ75_RS09325
2. D-AlanineD-Alanine ligase (ADP-forming), EC 6.3.2.4
   ATP + 2 D-Alanine -> ADP + Phosphate + H+ + Ala-Ala  (cytosol)

Transport, extracellular
1. L-lactate reversible transport via proton symport
   H+ [extracellular space] + L-Lactate [extracellular space] <-> H+ [cytosol] + L-Lactate [cytosol]
   Genes: ACZ75_RS04595
2. calcium transport in/out via proton antiporter, EC 2.A.19.-.-
   Ca2+ [extracellular space] + H+ [cytosol] -> Ca2+ [cytosol] + H+ [extracellular space]

superpathway of methylglyoxal degradation
1. D-lactate dehydrogenase, EC 1.1.-.-, 1.1.2.4, 1.1.5.-
   D-Lactate + Ubiquinone-8 -> Pyruvate + Ubiquinol-8  (cytosol)
   Genes: ACZ75_RS21600

aerobic respiration I (cytochrome c)
1. dihydronicotinamide adenine dinucleotide-coenzyme Q reductase, EC 1.6.5.2, 1.6.5.3, 1.6.5.9
   NADH + H+ + Ubiquinone-8 -> NAD + Ubiquinol-8  (cytosol)
   Genes: ACZ75_RS08455
2. fumarate reductase complex (i.e. FRD, involved in anaerobic respiration, repressed in aerobic respiration), EC 1.3.5.1, 1.3.99.1
   Succinate + Ubiquinone-8 <-> Fumarate + Ubiquinol-8  (cytosol)
   Genes: ACZ75_RS26535 or (ACZ75_RS26525 and ACZ75_RS26530) or (ACZ75_RS26535 and ACZ75_RS26540)

ophiobolin F biosynthesis
1. geranylgeranyl-diphosphate:isopentenyl-diphosphate transtransferase, EC 2.5.1.81
   Isopentenyldiphosphate + Geranylgeranyl diphosphate -> PPi + H+ + pendp  (cytosol)
   Genes: ACZ75_RS13415

enterobacterial common antigen biosynthesis
1. UDP-N-acetyl-D-glucosamine:undecaprenyl-phosphate N-acetyl-D-glucosamine phosphotransferase, EC 2.7.8.33
   UDP-N-acetylglucosamine + Undecaprenylphosphate <-> UMP + Undecaprenyl diphospho N-acetyl-glucosamine  (cytosol)
   Genes: ACZ75_RS23110

Quinone Biosynthesis
1. PPTT, EC 2.5.1.-, 2.5.1.33
   Isopentenyldiphosphate + pendp -> PPi + H+ + all-trans-Hexaprenyl diphosphate  (cytosol)
   Genes: ACZ75_RS13415

Selenocompound metabolism
1. ATP:selenide, water phosphotransferase, EC 2.7.9.3
   H2O + ATP + Selenide <-> Phosphate + AMP + 2 H+ + Selenophosphate  (cytosol)
   Genes: ACZ75_RS09460

Benzoate degradation
1. 4-Carboxymuconolactone carboxy-lyase, EC 4.1.1.44
   H+ + 4-Carboxymuconolactone -> CO2 + 3-oxoadipate-enol-lactone  (cytosol)
   Genes: ACZ75_RS21510
2. 4-Carboxymethylbut-3-en-4-olide enol-lactonohydrolase, EC 3.1.1.24
   H2O + 3-oxoadipate-enol-lactone -> H+ + 3-Oxoadipate  (cytosol)
   Genes: ACZ75_RS15510 and ACZ75_RS04905 and ACZ75_RS07395

long-chain fatty acid activation
1. acyl-coenzyme A ligase, EC 6.2.1.3
   ATP + CoA + ocdca -> PPi + AMP + H+ + strcoa  (cytosol)
   Genes: ACZ75_RS18630 and ACZ75_RS18300 and ACZ75_RS04820 and ACZ75_RS04810 and ACZ75_RS05710 and ACZ75_RS05455 and ACZ75_RS20950 and ACZ75_RS04080 and ACZ75_RS05695 and ACZ75_RS20945 and ACZ75_RS18080 and ACZ75_RS05700 and ACZ75_RS04070 and ACZ75_RS04310 and ACZ75_RS25640 and ACZ75_RS04315
2. acyl-coenzyme A ligase, EC 6.2.1.3
   ATP + CoA + Myristic acid -> PPi + AMP + H+ + Myristoyl-CoA  (cytosol)
   Genes: ACZ75_RS18630 and ACZ75_RS18300 and ACZ75_RS04820 and ACZ75_RS04810 and ACZ75_RS05710 and ACZ75_RS20950 and ACZ75_RS05455 and ACZ75_RS04080 and ACZ75_RS05695 and ACZ75_RS20945 and ACZ75_RS18080 and ACZ75_RS05700 and ACZ75_RS04070 and ACZ75_RS04310 and ACZ75_RS25640 and ACZ75_RS04315

L-valine degradation I
1. isobutyryl-CoA dehydrogenase, EC 1.3.8.-
   FADH2 + Methacrylyl-CoA -> FAD + H+ + Isobutyryl-CoA  (cytosol)
   Genes: ACZ75_RS07695

Valine, leucine, and isoleucine metabolism
1. 3-Hydroxy-2-methylpropanoate:NAD+ oxidoreductase, EC 1.1.1.31
   NAD + 3-Hydroxyisobutyrate <-> NADH + H+ + 3-Oxo-2-methylpropanoate  (cytosol)
   Genes: ACZ75_RS07710 or (ACZ75_RS16060 and ACZ75_RS11820 and ACZ75_RS05975)

Carbon fixation pathways in prokaryotes
1. Succinate:(acceptor) oxidoreductase, EC 1.3.99.1
   Fumarate + FADH2 -> FAD + Succinate + H+  (cytosol)
   Genes: ACZ75_RS26525 or ACZ75_RS26530 or (ACZ75_RS26535 and ACZ75_RS26540)

superpathway of cytosolic glycolysis (plants), pyruvate dehydrogenase and TCA cycle
1. 2-Oxoglutarate dehydrogenase complex, EC 1.2.1.M9, 1.2.4.2, 1.8.1.4
   NAD + CoA + 2-Oxoglutarate <-> NADH + CO2 + Succinyl-CoA  (cytosol)
   Genes: ACZ75_RS26580 or ACZ75_RS26595 or ACZ75_RS26585

Nucleotide Metabolism
1. adenylate kinase (Inorganic triphosphate)
   AMP + Triphosphate <-> ADP + PPi  (cytosol)
   Genes: ACZ75_RS11835

arsenic detoxification (mammals)
1. arsenite transporter via uniport
   Arsenite [cytosol] <-> Arsenite [extracellular space]
   Genes: ACZ75_RS05315

Aminobenzoate degradation
1. 4-Nitrophenyl phosphate phosphohydrolase, EC 3.1.3.1, 3.1.3.2, 3.1.3.41
   H2O + 4-Nitrophenyl phosphate -> Phosphate + PNP  (cytosol)
   Genes: ACZ75_RS16850 and ACZ75_RS23865 and ACZ75_RS04875 and ACZ75_RS15480 and ACZ75_RS23735 and ACZ75_RS06555 and ACZ75_RS00445 and ACZ75_RS15485 and ACZ75_RS20480 and ACZ75_RS22830 and ACZ75_RS26460 and ACZ75_RS26380 and ACZ75_RS22835 and ACZ75_RS17760 and ACZ75_RS08910 and ACZ75_RS10945 and ACZ75_RS18520 and ACZ75_RS24365

superpathway of histidine, purine, and pyrimidine biosynthesis
1. (S)-dihydroorotate:quinone oxidoreductase, EC 1.3.3.1, 1.3.5.2
   S-Dihydroorotate + Ubiquinone-8 -> Orotate + Ubiquinol-8  (cytosol)
   Genes: ACZ75_RS24795

pyruvate fermentation to ethanol II
1. pyruvate carboxy-lyase (acetaldehyde-forming), EC 4.1.1.1
   Pyruvate + H+ <-> CO2 + Acetaldehyde  (cytosol)
   Genes: ACZ75_RS02295

pentose phosphate pathway (oxidative branch) I
1. D-glucose-6-phosphate:NADP+ 1-oxidoreductase, EC 1.1.1.363, 1.1.1.49
   NADP + D-glucose-6-phosphate <-> NADPH + H+ + 6-phospho-D-glucono-1-5-lactone  (cytosol)
   Genes: ACZ75_RS25390

Fatty acid activation
1. fatty-acid--CoA ligase (octadecenoate)
   ATP + CoA + octadecenoate -> PPi + AMP + Octadecenoyl-CoA  (cytosol)
   Genes: ACZ75_RS18630 and ACZ75_RS18300 and ACZ75_RS04820 and ACZ75_RS04810 and ACZ75_RS05710 and ACZ75_RS05455 and ACZ75_RS20950 and ACZ75_RS04080 and ACZ75_RS05695 and ACZ75_RS20945 and ACZ75_RS18080 and ACZ75_RS05700 and ACZ75_RS04070 and ACZ75_RS04310 and ACZ75_RS25640 and ACZ75_RS04315

Lipids
1. b-ketoacyl synthetase (n-C14:0)
   12 NADPH + Acetyl-CoA + 17 H+ + 6 Malonyl-CoA -> 5 H2O + 12 NADP + 7 CoA + 6 CO2 + Myristic acid  (cytosol)

Fatty acid synthesis
1. b-ketoacyl synthetase (n-C18:1)
   15 NADPH + Acetyl-CoA + 22 H+ + 8 Malonyl-CoA -> 7 H2O + 15 NADP + 9 CoA + 8 CO2 + octadecenoate  (cytosol)

L-lysine biosynthesis I
1. L-Aspartate-4-semialdehyde hydro-lyase (adding pyruvate and cyclizing), EC 4.2.1.52
   Pyruvate + L-Aspartate4-semialdehyde -> 2 H2O + H+ + Dihydrodipicolinate  (cytosol)

Threonine and Lysine Metabolism
1. diaminopimelate dehydrogenase
   NADPH + NH3 + 2 H+ + tetrahydrodipicolinate -> NADP + meso-2,6-Diaminopimelate  (cytosol)